One subsystem of EMBL GEMs Roseovarius nanhaiticus DSM 29590, a genome-scale metabolic model of Roseovarius nanhaiticus DSM 29590: 3 reactions and 2 genes.
The model file names no subsystems; reactions are grouped by the subsystem or pathway that their identifiers have in BiGG, VMH, KEGG or MetaCyc, so a group may be only a fragment of its pathway.

1. Decaprenyl synthase, EC 2.5.1.91
   Farnesyl diphosphate + 7 Isopentenyl diphosphate => 7 Diphosphate + All trans Decaprenyl diphosphate  (cytosol)
   Genes: WP_076535158.1

2. Undecaprenyl-diphosphate synthase
   Isopentenyl diphosphate + All trans Decaprenyl diphosphate => Diphosphate + Undecaprenyl diphosphate  (cytosol)
   Genes: WP_076535158.1

3. 2C-methyl-D-erythritol 2,4 cyclodiphosphate dehydratase
   2-C-methyl-D-erythritol 2,4-cyclodiphosphate + H+ => 1-hydroxy-2-methyl-2-(E)-butenyl 4-diphosphate + H2O  (cytosol)
   Genes: WP_076535131.1

Subsystem: Polyprenyl Metabolism